Glutathione metabolism in Eikenella exigua
Subsystem of 2528037.3 (emmamglass/ProbioticsAndWomensHealth), a genome-scale metabolic model of Eikenella exigua. It holds 5 reactions and 7 genes.
The model file names no subsystems; reactions are grouped by the subsystem or pathway that their identifiers have in BiGG, VMH, KEGG or MetaCyc, so a group may be only a fragment of its pathway.
The model names genes by KEGG entries, such as eex:EZJ17_03125. These are probably homologs, not this organism's own genes.

reaction | equation | compartment | EC | gene rule | PMID
rxn31689_c: Cytosol Aminopeptidase | R-S-Cysteinylglycine + H2O ⇌ R-S-Alanine + Glycine | cytosol | 3.4.11.1, 3.4.11.2, 3.4.11.23 | eex:EZJ17_03125 or eex:EZJ17_08710 or eex:EZJ17_03265 | -
rxn32991_c: L-cysteinylglycine dipeptidase | Cys-Gly + H2O ⇌ L-Cysteine + Glycine | cytosol | 3.4.11.1, 3.4.11.2, 3.4.11.23 | eex:EZJ17_03125 or eex:EZJ17_08710 or eex:EZJ17_03265 | -
rxn27892_c: Glutathione Synthase | gamma-Glutamylcysteine + ATP + Glycine → ADP + Phosphate + GSH + H+ | cytosol | 6.3.2.3 | eex:EZJ17_06965 | -
rxn27893_c: Gamma-Glutamylcysteine Synthetase | ATP + L-Glutamate + L-Cysteine → ADP + Phosphate + H+ + gamma-Glutamylcysteine | cytosol | 6.3.2.2 | eex:EZJ17_01460 | -
rxn12049_c: S-adenosylmethioninamine:cadaverine 3-aminopropyltransferase | Cadaverine + S-Adenosylmethioninamine ⇌ Aminopropylcadaverine + H+ + 5-Methylthioadenosine | cytosol | 2.5.1.16 | eex:EZJ17_01380 or eex:EZJ17_00275 | -

Genes: eex:EZJ17_03125, eex:EZJ17_08710, eex:EZJ17_03265, eex:EZJ17_01380, eex:EZJ17_00275, eex:EZJ17_06965, eex:EZJ17_01460